Organism: Haematobacter massiliensis. Proteins placed by automatic annotation (unreviewed entries).

Member: acyl phosphate:glycerol-3-phosphate acyltransferase (EC 2.3.1.275). Genes: plsY (CN97_10185, A0A086YAR9)
  an acyl phosphate + sn-glycerol 3-phosphate = a 1-acyl-sn-glycero-3-phosphate + phosphate [RHEA:34075]
Member: phosphate acyltransferase (EC 2.3.1.274). Genes: plsX (CN97_12215, A0A086Y7U7)
  a fatty acyl-[ACP] + phosphate = an acyl phosphate + holo-[ACP] [RHEA:42292]

Pathway: phospholipid metabolism (lipid metabolism) in Haematobacter massiliensis.
